A KEGG organism pathway
Organism: Formica exsecta (narrow-headed ant) (Eukaryotes > Animals > Insects > Hymenoptera)
Projected from a reference pathway through KEGG orthologs, so not all of it need apply to this organism.

## Interactions and regulation (reference wiring, genes placed by orthology)
* vn activates Egfr.
* Egfr activates Shc and dos.
* Shc activates Sos.
* Sos activates Ras85D.
* Ras85D activates Raf.
* Raf binds 14-3-3zeta.
* Raf phosphorylates Dsor1.
* Dsor1 phosphorylates rl.
* rl inhibits cic, gro/115237531 [GRO]/115237566 [GRO] and aop by phosphorylation.
* rl phosphorylates pnt.
* pnt induces expression of 115234259 [PROX1].
* gro/115237531 [GRO]/115237566 [GRO] represses expression of tll.
* cic represses expression of tll.
* aop represses expression of 115234259 [PROX1] and 115246170 [LZ].
* 115246170 [LZ] induces expression of 115234259 [PROX1].
* 115244178 [TOR] activates Shc, dos and 115236536 [PTPN11].
* 115236536 [PTPN11] activates drk and dos.
* drk activates dos and Sos.
* vap inhibits Ras85D.
* boss inhibits sev group (sev, 115233105 [ROS1], 115233534 [ROS1], 115237281 [ROS1], 115238146 [ROS1], 115244724 [ROS1], 115245349 [ROS1], 115245358 [ROS1], 115245360 [ROS1]).
* sev group activates drk, dos and 115236536 [PTPN11].
* sty inhibits drk.
* sty activates RasGAP1.
* RasGAP1 inhibits Ras85D.
* mts dephosphorylates ksr and Raf.
* ksr binds 14-3-3zeta.
* msk activates rl.
* emb inhibits aop.
* 115233617 [SIAH1] binds 115240629 [TBL1].
* 115233617 [SIAH1] activates eff.
* eff inhibits 115233565 [TTK] by ubiquitination.
* 115233565 [TTK] represses expression of 115246170 [LZ].
* Src42A phosphorylates Dok.
* Src64B phosphorylates Dok.
* Btk29A phosphorylates Dok.
* 115243411 [RREB1] inhibits the complex of Jra + kay.
* The complex of Jra + kay induces expression of 115240280 [BMP4], 115244986 [PFN] and 115242855 [DUSP10].
* 115242855 [DUSP10] inhibits bsk by dephosphorylation.
* bsk phosphorylates Jra.
* bsk inhibits aop by phosphorylation.
* aop represses expression of 115240280 [BMP4], 115244986 [PFN] and 115242855 [DUSP10].
* Jra binds kay.
* 115243907 [RAW] inhibits the complex of Jra + kay.
* egr activates wgn.
* wgn activates Traf6.
* Traf6 binds 115245292 [MAP3K7].
* 115245292 [MAP3K7] phosphorylates 115240135 [MAP2K7] and Mkk4.
* Mkk4 phosphorylates bsk.
* 115240135 [MAP2K7] phosphorylates bsk.
* Mtl/Rac1/115245065 [RAC1] activates msn and 115245076 [MAP3K9].
* msn phosphorylates 115245076 [MAP3K9] and 115245292 [MAP3K7].
* msn binds Traf6.
* 115245076 [MAP3K9] phosphorylates 115240135 [MAP2K7].
* 115235092 [PPM1B] inhibits 115245076 [MAP3K9] and 115245292 [MAP3K7] by dephosphorylation.
* Cka binds bsk, 115240135 [MAP2K7], Jra and kay.
* CYLD activates Traf6.
* Tab2 binds Traf6 and 115245292 [MAP3K7].
* Mekk1 phosphorylates lic.
* lic phosphorylates 115240435 [P38].
* 115240435 [P38] phosphorylates Atf-2/115244371 [ATF2] and Mef2.
* 115240435 [P38] indirectly induces expression of bi.
* Atf-2/115244371 [ATF2] induces expression of Duox/115238324 [DUOX]/115238334 [DUOX].
* Mef2 induces expression of Sod2.
* Ask1 phosphorylates lic.
* 115245292 [MAP3K7] phosphorylates lic.
* 115245076 [MAP3K9] phosphorylates lic.
* 115240280 [BMP4] activates tkv.
* tkv acts indirectly on 115240435 [P38].

## Genes
* tsl (115239086): torso-like protein [K12377]
* 115242654: uncharacterized protein LOC115242654 [K20227]
* fs(1)N (115239185): uncharacterized protein LOC115239185 [K20228]
* 115244178: tyrosine-protein kinase receptor torso-like isoform X1 [K12378; EC 2.7.10.1]
* aos (115238403): protein giant-lens [K02104]
* vn (115235495): protein vein [K16690]
* Egfr (115245656): epidermal growth factor receptor [K04361; EC 2.7.10.1]
* boss (115239962): protein bride of sevenless [K04623]
* 115233105: proto-oncogene tyrosine-protein kinase ROS-like isoform X1 [K05088; EC 2.7.10.1]
* 115233534: LOW QUALITY PROTEIN: proto-oncogene tyrosine-protein kinase ROS-like [K05088; EC 2.7.10.1]
* 115237281: LOW QUALITY PROTEIN: protein sevenless-like [K05088; EC 2.7.10.1]
* 115238146: proto-oncogene tyrosine-protein kinase ROS-like [K05088; EC 2.7.10.1]
* 115244724: LOW QUALITY PROTEIN: proto-oncogene tyrosine-protein kinase ROS-like [K05088; EC 2.7.10.1]
* 115245349: LOW QUALITY PROTEIN: proto-oncogene tyrosine-protein kinase ROS-like [K05088; EC 2.7.10.1]
* 115245358: proto-oncogene tyrosine-protein kinase ROS-like [K05088; EC 2.7.10.1]
* 115245360: proto-oncogene tyrosine-protein kinase ROS-like isoform X1 [K05088; EC 2.7.10.1]
* sev (115245820): proto-oncogene tyrosine-protein kinase ROS-like isoform X1 [K05088; EC 2.7.10.1]
* Shc (115243693): SHC-transforming protein 3 [K06279]
* drk (115236298): protein enhancer of sevenless 2B isoform X1 [K04364]
* dos (115240153): GRB2-associated-binding protein 2 [K20231]
* 115236536: tyrosine-protein phosphatase non-receptor type 11 isoform X1 [K07293; EC 3.1.3.48]
* Sos (115240543): protein son of sevenless isoform X1 [K03099]
* sty (115234834): flocculation protein FLO11 [K17383]
* Ras85D (115234907): GTPase HRas [K07827]
* vap (115234885): ras GTPase-activating protein 1 [K04352]
* RasGAP1 (115239552): ras GTPase-activating protein 3 isoform X1 [K12380]
* Raf (115243616): raf homolog serine/threonine-protein kinase Raf [K04365; EC 2.7.11.1]
* 14-3-3zeta (115239813): 14-3-3 protein zeta isoform X1 [K16197]
* mts (115245178): serine/threonine-protein phosphatase 2A catalytic subunit alpha isoform [K04382; EC 3.1.3.16]
* ave (115241316): protein aveugle [K28209]
* ksr (115245431): kinase suppressor of Ras 2 [K18529; EC 2.7.11.1]
* Dsor1 (115240360): dual specificity mitogen-activated protein kinase kinase dSOR1 [K04368; EC 2.7.12.2]
* rl (115236103): mitogen-activated protein kinase 1 [K04371; EC 2.7.11.24]
* msk (115239816): importin-7 isoform X1 [K20223]
* cic (115242485): protein capicua homolog isoform X1 [K20225]
* tll (115236074): nuclear receptor subfamily 2 group E member 1 [K08545]
* gro (115235418): LOW QUALITY PROTEIN: protein groucho-like [K04497]
* 115237531: protein groucho-like [K04497]
* 115237566: protein groucho-like isoform X1 [K04497]
* pnt (115239636): ETS-like protein pointed isoform X1 [K02678]
* aop (115235061): ets DNA-binding protein pokkuri [K03211]
* emb (115238368): exportin-1 [K14290]
* 115233565: protein bric-a-brac 1-like isoform X1 [K09237]
* 115240629: F-box-like/WD repeat-containing protein TBL1XR1 [K04508]
* eff (115237598): ubiquitin-conjugating enzyme E2-17 kDa [K06689; EC 2.3.2.23]
* 115246170: protein lozenge-like [K20214]
* 115234259: homeobox protein prospero-like isoform X1 [K20211]
* egr (115241564): protein eiger isoform X1 [K16678]
* wgn (115243533): tumor necrosis factor receptor superfamily member wengen [K16679]
* Dok (115242765): docking protein 3 [K20234]
* Src42A (115235891): LOW QUALITY PROTEIN: tyrosine-protein kinase Src42A [K08892; EC 2.7.10.2]
* Src64B (115240812): tyrosine-protein kinase Src64B isoform X1 [K05704; EC 2.7.10.2]
* Btk29A (115239653): tyrosine-protein kinase Btk29A-like isoform X1 [K07364; EC 2.7.10.2]
* msn (115244633): serine/threonine-protein kinase mig-15 isoform X1 [K08840; EC 2.7.11.1]
* Mtl (115235667): ras-related C3 botulinum toxin substrate 1 isoform X1 [K04392]
* Rac1 (115236267): ras-related protein Rac1 [K04392]
* 115245065: ras-like GTP-binding protein RhoL [K04392]
* Traf6 (115238130): TNF receptor-associated factor 6 isoform X1 [K03175; EC 2.3.2.27]
* CYLD (115238518): ubiquitin carboxyl-terminal hydrolase CYLD [K08601; EC 3.4.19.12]
* Tab2 (115239920): TGF-beta-activated kinase 1 and MAP3K7-binding protein 3 isoform X1 [K04404]
* 115245076: uncharacterized protein LOC115245076 isoform X1 [K04417; EC 2.7.11.25]
* 115245292: mitogen-activated protein kinase kinase kinase 7-like [K04427; EC 2.7.11.25]
* 115235092: protein phosphatase 1B isoform X1 [K04461; EC 3.1.3.16]
* 115240135: dual specificity mitogen-activated protein kinase kinase hemipterous-like isoform X1 [K04431; EC 2.7.12.2]
* Mkk4 (115235990): dual specificity mitogen-activated protein kinase kinase 4 [K04430; EC 2.7.12.2]
* bsk (115235148): stress-activated protein kinase JNK isoform X1 [K04440; EC 2.7.11.24]
* Cka (115233298): striatin-3 [K17608]
* Jra (115236485): transcription factor AP-1 [K04448]
* kay (115241779): transcription factor kayak isoform X1 [K09031]
* 115243411: LOW QUALITY PROTEIN: uncharacterized protein LOC115243411 [K20210]
* 115243907: uncharacterized protein LOC115243907 isoform X1 [K20235]
* 115240280: protein decapentaplegic-like [K04662]
* 115244986: profilin [K05759]
* 115242855: uncharacterized protein LOC115242855 isoform X1 [K20216; EC 3.1.3.16, 3.1.3.48]
* tkv (115239944): bone morphogenetic protein receptor type-1B [K13578; EC 2.7.11.30]
* Mekk1 (115244021): mitogen-activated protein kinase kinase kinase 4 isoform X1 [K04428; EC 2.7.11.25]
* Ask1 (115233363): mitogen-activated protein kinase kinase kinase 15 isoform X1 [K04426; EC 2.7.11.25]
* lic (115235985): dual specificity mitogen-activated protein kinase kinase 6 [K04432; EC 2.7.12.2]
* 115240435: mitogen-activated protein kinase p38b-like isoform X1 [K04441; EC 2.7.11.24]
* Atf-2 (115239013): cyclic AMP-dependent transcription factor ATF-2-like isoform X1 [K04450]
* 115244371: cyclic AMP-dependent transcription factor ATF-2-like isoform X1 [K04450]
* 115238324: dual oxidase 2-like [K13411; EC 1.6.3.1, 1.11.1.-]
* 115238334: dual oxidase 2-like [K13411; EC 1.6.3.1, 1.11.1.-]
* Duox (115243603): dual oxidase [K13411; EC 1.6.3.1, 1.11.1.-]
* bi (115238453): optomotor-blind protein [K10176]
* Mef2 (115242600): myocyte-specific enhancer factor 2 isoform X1 [K09260]
* Sod2 (115243455): superoxide dismutase [Mn], mitochondrial [K04564; EC 1.15.1.1]
* 115233617: uncharacterized protein LOC115233617 [K04506; EC 2.3.2.27]

Name of this pathway: MAPK signaling pathway - fly - Formica exsecta (narrow-headed ant)
KEGG pathway fex04013
Class: Environmental Information Processing > Signal transduction

The mitogen-activated protein kinase (MAPK) signaling cascades that are highly conserved from yeast to mammals use protein phosphorylation to convey signals intracellularly, and play a crucial role in mitosis, apoptosis, motility and metabolism. In fruit fly, three major classes of MAPK pathways have been distinguished with little or no redundancy, including extracellular signal-regulated kinase (ERK) / Rolled, c-Jun N-terminal kinase (JNK) / Bsk, and p38 kinase. Signals from growth factors or mitogens are dominantly transduced by the ERK pathway, whereas the JNK and p38 pathways are activated mostly by environmental stresses. The MAPK signaling cascades are typically linked to regulation of gene expression, because transcription factors are often the targets of regulatory phosphorylation events.

## Related pathways
* Apoptosis - fly
